Organism: Setaria italica
Source: MapMan bin assignment (PLAZA 5.0)

Genes assigned to this bin (23):
Seita.1G171300, Seita.1G236000, Seita.1G253200, Seita.2G032500, Seita.3G112700, Seita.3G146500, Seita.3G344000, Seita.3G344100, Seita.3G344200, Seita.3G344300, Seita.3G344500, Seita.4G190300, Seita.5G137500, Seita.5G166900, Seita.5G167100, Seita.5G263500, Seita.5G444500, Seita.6G254400, Seita.7G077200, Seita.7G161200, Seita.8G219700, Seita.8G219800, Seita.8G219900

MapMan bin: Protein modification > S-glutathionylation > glutaredoxin
Identifier: 18.8.1
Parent bin: Protein modification > S-glutathionylation
